A KEGG organism pathway
Organism: Cellulomonas flavigena (Prokaryotes > Bacteria > Actinomycetota > Cellulomonas)
Projected from a reference pathway through KEGG orthologs, so not all of it need apply to this organism.

Genes:
  Cfla_0689: chaperonin GroEL [K04077; EC 5.6.1.7]
  Cfla_2987: molecular chaperone HtpG [K04079]

This pathway is Integrated stress response (ISR) signaling pathway - Cellulomonas flavigena.
KEGG pathway cfl04156
Class: Cellular Processes > Cell growth and death
